# Porphyrin metabolism - Aspergillus fumigatus
KEGG pathway afm00860
Organism: Aspergillus fumigatus (Eukaryotes > Fungi > Ascomycetes > Eurotiomycetes)
Derived from the reference map by orthology, which does not show that the pathway is active here.
Class: Metabolism > Metabolism of cofactors and vitamins

Porphyrins are a group of chemical compounds with the backbone ring structure consisting of four linked pyrrole units. Metal complexes of porphyrins, as well as those of corrinoids with the one-carbon shorter ring structure, play important biological roles. They include iron-containing heme, magnesium-containing chlorophyll, nickel-containing coenzyme F430 and cobalt-containing cobamide (such as vitamin B12 coenzyme) as shown in this map.

Heme biosynthesis, animals and fungi, glycine => heme (module M00868, complete in this genome):
1. Glycine => 5-Aminolevulinate. Succinyl-CoA + Glycine <=> 5-Aminolevulinate + CoA + CO2 (R00830, EC 2.3.1.37). Catalysed by 5-aminolevulinate synthase: AFUA_5G06270.
2. 5-Aminolevulinate => Porphobilinogen. 2 5-Aminolevulinate <=> Porphobilinogen + 2 H2O (R00036, EC 4.2.1.24). Catalysed by porphobilinogen synthase: AFUA_1G08760.
3. Porphobilinogen => Hydroxymethylbilane. 4 Porphobilinogen + H2O <=> Hydroxymethylbilane + 4 Ammonia (R00084, EC 2.5.1.61). Catalysed by hydroxymethylbilane synthase: AFUA_3G13120, AFUA_5G11760.
4. Hydroxymethylbilane => Uroporphyrinogen III. Hydroxymethylbilane <=> Uroporphyrinogen III + H2O (R03165, EC 4.2.1.75). Catalysed by uroporphyrinogen-III synthase: AFUA_6G12800.
5. Uroporphyrinogen III => Coproporphyrinogen III. Uroporphyrinogen III <=> Coproporphyrinogen III + 4 CO2 (R03197, EC 4.1.1.37). Catalysed by uroporphyrinogen decarboxylase: AFUA_1G05060.
6. Coproporphyrinogen III => Protoporphyrinogen IX. Coproporphyrinogen III + Oxygen <=> Protoporphyrinogen IX + 2 CO2 + 2 H2O (R03220, EC 1.3.3.3). Catalysed by coproporphyrinogen III oxidase: AFUA_1G07480.
7. Protoporphyrinogen IX => Protoporphyrin. Protoporphyrinogen IX + 3 Oxygen <=> Protoporphyrin + 3 Hydrogen peroxide (R03222, EC 1.3.3.4). Catalysed by protoporphyrinogen/coproporphyrinogen III oxidase: AFUA_6G08440.
8. Protoporphyrin => Heme. Protoporphyrin + Fe2+ <=> Heme + 2 H+ (R00310, EC 4.98.1.1). Catalysed by protoporphyrin/coproporphyrin ferrochelatase: AFUA_5G07750.

Siroheme biosynthesis, glutamyl-tRNA => siroheme (module M00846, partly present):
1. L-Glutamyl-tRNA(Glu) => (S)-4-Amino-5-oxopentanoate. Reaction R04109. No gene is listed for this step.
2. (S)-4-Amino-5-oxopentanoate => 5-Aminolevulinate. Reaction R02272. No gene is listed for this step.
3. 5-Aminolevulinate => Porphobilinogen. Reaction R00036 (AFUA_1G08760), as in step 2 of module M00868.
4. Porphobilinogen => Hydroxymethylbilane. Reaction R00084 (AFUA_3G13120, AFUA_5G11760), as in step 3 of module M00868.
5. Hydroxymethylbilane => Uroporphyrinogen III. Reaction R03165 (AFUA_6G12800), as in step 4 of module M00868.
6. Uroporphyrinogen III => Precorrin 2. 2 S-Adenosyl-L-methionine + Uroporphyrinogen III <=> 2 S-Adenosyl-L-homocysteine + Precorrin 2 (R03194, EC 2.1.1.107). Catalysed by uroporphyrin-III C-methyltransferase: AFUA_3G06600.
7. Precorrin 2 => Sirohydrochlorin. Precorrin 2 + NAD+ <=> Sirohydrochlorin + NADH + H+ (R03947, EC 1.3.1.76). Catalysed by precorrin-2 dehydrogenase / sirohydrochlorin ferrochelatase: AFUA_7G05680.
8. Sirohydrochlorin => Siroheme. Siroheme + 2 H+ <=> Fe2+ + Sirohydrochlorin (R02864, EC 4.99.1.4). Catalysed by precorrin-2 dehydrogenase / sirohydrochlorin ferrochelatase: AFUA_7G05680.

Heme biosynthesis, bacteria, glutamyl-tRNA => coproporphyrin III => heme (module M00926, partly present):
1. L-Glutamyl-tRNA(Glu) => (S)-4-Amino-5-oxopentanoate. Reaction R04109. No gene is listed for this step.
2. (S)-4-Amino-5-oxopentanoate => 5-Aminolevulinate. Reaction R02272. No gene is listed for this step.
3. 5-Aminolevulinate => Porphobilinogen. Reaction R00036 (AFUA_1G08760), as in step 2 of module M00868.
4. Porphobilinogen => Hydroxymethylbilane. Reaction R00084 (AFUA_3G13120, AFUA_5G11760), as in step 3 of module M00868.
5. Hydroxymethylbilane => Uroporphyrinogen III. Reaction R03165 (AFUA_6G12800), as in step 4 of module M00868.
6. Uroporphyrinogen III => Coproporphyrinogen III. Reaction R03197 (AFUA_1G05060), as in step 5 of module M00868.
7. Coproporphyrinogen III => Coproporphyrin III. Coproporphyrinogen III + 3 Oxygen <=> Coproporphyrin III + 3 Hydrogen peroxide (R04178, EC 1.3.3.15). Catalysed by protoporphyrinogen/coproporphyrinogen III oxidase: AFUA_6G08440.
8. Coproporphyrin III => Fe-coproporphyrin III. Fe-coproporphyrin III + 2 H+ <=> Coproporphyrin III + Fe2+ (R11329, EC 4.99.1.9). Catalysed by protoporphyrin/coproporphyrin ferrochelatase: AFUA_5G07750.
9. Fe-coproporphyrin III => Heme. Reaction R11522. No gene is listed for this step.

Further reactions:
L-Glutamate => L-Glutamyl-tRNA(Glu). tRNA(Glu) + L-Glutamate + ATP <=> L-Glutamyl-tRNA(Glu) + Diphosphate + AMP (R05578, EC 6.1.1.17). Catalysed by glutamyl-tRNA synthetase: AFUA_2G16280, AFUA_5G03560.
Uroporphyrinogen I => Coproporphyrinogen I. Uroporphyrinogen I <=> Coproporphyrinogen I + 4 CO2 (R04972, EC 4.1.1.37). Catalysed by uroporphyrinogen decarboxylase: AFUA_1G05060.
Fe2+ => Fe3+. Oxygen + 4 Fe2+ + 4 H+ <=> 4 Fe3+ + 2 H2O (R00078, EC 1.16.3.1). Catalysed by ferritin heavy chain: AFUA_8G02670; frataxin: AFUA_4G10510.
Heme => Cytochrome c. Cytochrome c <=> Apocytochrome c + Heme (R02480, EC 4.4.1.17). Catalysed by cytochrome c heme-lyase: AFUA_4G04600, AFUA_4G07120.
Heme => Heme O. Heme + H2O + trans,trans-Farnesyl diphosphate <=> Heme O + Diphosphate (R07411, EC 2.5.1.141). Catalysed by heme o synthase: AFUA_4G08340.
Heme O => Heme A. Heme O + H2O + 2 Acceptor <=> Heme A + 2 Reduced acceptor (R07412, EC 1.17.99.9). Catalysed by heme a synthase: AFUA_6G07670.

Compounds on the reference map, across all species:
L-Glutamate; Heme; Glycine; L-Threonine; Cobamide coenzyme; 5-Aminolevulinate; Bilirubin; Biliverdin; Cytochrome c; Cob(II)alamin; Siroheme; Cob(I)alamin; Porphobilinogen; Aquacob(III)alamin; Hydroxymethylbilane; Uroporphyrinogen III; Protoporphyrinogen IX; Hemoglobin; Chlorophyllide; Protoporphyrin; Precorrin 2; Uroporphyrin III; 4,5-Dioxopentanoate; Cyanocobalamin; Protochlorophyllide; L-Glutamyl-tRNA(Glu); Transferrin[Fe(II)]2; Dimethylbenzimidazole; Transferrin[Fe(III)]2; (R)-1-Aminopropan-2-ol; Coproporphyrinogen III; Aminoimidazole ribotide; Magnesium protoporphyrin; (S)-4-Amino-5-oxopentanoate; D-1-Aminopropan-2-ol O-phosphate; Magnesium protoporphyrin monomethyl ester; N1-(5-Phospho-alpha-D-ribosyl)-5,6-dimethylbenzimidazole; Chlorophyll a; Chlorophyll b; Uroporphyrinogen I; Uroporphyrin I; Coproporphyrinogen I; Coproporphyrin I; Coproporphyrin III; Precorrin 3A; Cobyrinate; Cobinamide; alpha-Ribazole; Coenzyme F430; Sirohydrochlorin; Apoferritin; Apotransferrin; Oxyhemoglobin; Myoglobin; Cytochrome a; Catalase; Peroxidase; (3Z)-Phycocyanobilin; Bilirubin beta-diglucuronide; L-Urobilinogen; I-Urobilinogen; D-Urobilinogen; L-Urobilin; Urobilin; D-Urobilin; Pheophytin a; Bacteriopheophytin; (3Z)-Phycoerythrobilin; (3Z)-Phytochromobilin; Precorrin 6Y; Precorrin 6X; Hydrogenobyrinate; Precorrin 3B; Precorrin 4; Precorrin 8X; Precorrin 5; Hydrogenobyrinate a,c diamide; Cob(II)yrinate a,c diamide; Cob(I)yrinate a,c diamide; Adenosyl cobyrinate a,c diamide; Adenosyl cobyrinate hexaamide; Adenosyl cobinamide; Adenosyl cobinamide phosphate; Adenosine-GDP-cobinamide; Bacteriochlorophyll a; Bacteriochlorophyll b; Cobalt-sirohydrochlorin; Cobalt-precorrin 4; Cobalt-precorrin 6; Cobalt-dihydro-precorrin 6; Cobalt-precorrin 8; 15,16-Dihydrobiliverdin; 13(1)-Hydroxy-magnesium-protoporphyrin IX 13-monomethyl ester; 13(1)-Oxo-magnesium-protoporphyrin IX 13-monomethyl ester; Divinylprotochlorophyllide; Divinyl chlorophyllide a; Divinylchlorophyll a; Zn-Bacteriochlorophyll a; L-Threonine O-3-phosphate; Fe2+; Fe3+; Heme A; Heme O; Cobalt-precorrin 5A; Cobalt-precorrin 5B; Cobalt-precorrin 7; 7(1)-Hydroxychlorophyllide a; Chlorophyllide b; Cobalt-factor III; Pheophorbide a; Red chlorophyll catabolite; Pyropheophorbide a; Primary fluorescent chlorophyll catabolite; 7(1)-Hydroxychlorophyll a; 3-Vinylbacteriochlorophyllide a; 3-Hydroxyethylbacteriochlorophyllide a; 3-Hydroxyethylchlorophyllide a; Bacteriochlorophyllide a; Bacteriochlorophyllide b; 8-Ethyl-12-methyl-3-vinylbacteriochlorophyllide d; Bacteriochlorophyllide d; Bacteriochlorophyllide c; Bacteriochlorophyll d; Bacteriochlorophyll c; Ferritin; 5-Oxo-delta-bilirubin; Geranylgeranyl bacteriochlorophyllide a; Fe-coproporphyrin III; 8,12-Diethyl-3-vinylbacteriochlorophyllide d; 12-Ethyl-8-propyl-3-vinylbacteriochlorophyllide d; 12-Ethyl-8-isobutyl-3-vinylbacteriochlorophyllide d; 8-Ethyl-12-methylbacteriochlorophyllide d; 8,12-Diethylbacteriochlorophyllide d; 12-Ethyl-8-propylbacteriochlorophyllide d; 12-Ethyl-8-isobutylbacteriochlorophyllide d; Geranylgeranyl bacteriochlorophyllide b; Nickel-sirohydrochlorin; Nickel-sirohydrochlorin a,c-diamide; 15,17(3)-Seco-F430-17(3)-acid; Bacteriochlorophyllide e; Biliverdin-IX-delta; Biliverdin-IX-beta; 5-Hydroxybenzimidazole; 12,18-Didecarboxysiroheme; Dihydro-heme d1; Heme d1; 5-Methoxybenzimidazole; 5-Methoxy-6-methylbenzimidazole

Modules complete in this genome:
Heme biosynthesis, animals and fungi, glycine => heme (M00868)

Related pathways:
Purine metabolism; Alanine, aspartate and glutamate metabolism; Glycine, serine and threonine metabolism; Riboflavin metabolism
